A KEGG organism pathway
Organism: Rhodocaloribacter litoris (Prokaryotes > Bacteria > Rhodothermota > Rhodocaloribacter)
Derived from the reference map by orthology, which does not show that the pathway is active here.
Only part of this genome's gene assignments is listed here.

Reactions
  Benzoyl phosphate => Benzoate. Benzoyl phosphate + H2O <=> Benzoate + Orthophosphate (R01421, EC 3.6.1.7). Catalysed by acylphosphatase: GQ464_005730.
  Links Ferulate and Feruloyl-CoA. Ferulate + CoA + ATP <=> Feruloyl-CoA + Products of ATP breakdown (R05744, EC 6.2.1.34). Catalysed by trans-feruloyl-CoA synthase: GQ464_004705.
  Benzonitrile => Benzoate. Benzonitrile + 2 H2O <=> Benzoate + Ammonia (R05591, EC 3.5.5.1). Catalysed by nitrilase: GQ464_016925.
  Benzamide => Benzoate. Benzamide + H2O <=> Benzoate + Ammonia (R05590, EC 3.5.1.4). Catalysed by amidase: GQ464_017160.

Name of this pathway: Aminobenzoate degradation - Rhodocaloribacter litoris
KEGG pathway rlo00627
Class: Metabolism > Xenobiotics biodegradation and metabolism
